Serotonin biosynthesis in Vicugna pacos

Class: Aromatic compound metabolism. Proteins placed by automatic annotation (unreviewed entries).

Sub-pathway: serotonin from L-tryptophan
Step 1 of 2: tryptophan 5-monooxygenase (EC 1.14.16.4). Genes: TPH2 (A0A6I9HX20)
  (6R)-L-erythro-5,6,7,8-tetrahydrobiopterin + L-tryptophan + O2 = 5-hydroxy-L-tryptophan + (4aS,6R)-4a-hydroxy-L-erythro-5,6,7,8-tetrahydrobiopterin [RHEA:16709]
